Candidatus Methylopumilus turicensis MMS-10A-171

Carbohydrate-active enzymes of this genome, by CAZy family (locus or protein name [GenBank protein]).
Taxonomy ID: 1581680
Lineage: cellular organisms; Bacteria; Pseudomonadati; Pseudomonadota; Betaproteobacteria; Nitrosomonadales; Methylophilaceae; Candidatus Methylopumilus
Glycoside Hydrolases (GH) in 11 proteins; GlycosylTransferases (GT) in 33 proteins; Carbohydrate Esterases (CE) in 1 proteins; Carbohydrate-Binding Modules (CBM) in 3 proteins

GH3 (1): BN1209_1065 (NagZ) [CEN56106.1]
GH17 (1): BN1209_0912 [CEN55955.1]
GH17+GT2 (1): BN1209_0913 [CEN55956.1]
GH23 (4): BN1209_0327 [CEN55380.1]; BN1209_0688 (MltF) [CEN55732.1]; BN1209_1522 (MltE) [CEN56559.1]; BN1209_1246 [CEN56284.1]
GH23+CBM50+CBM50 (1): BN1209_1016 [CEN56057.1]
GH102 (1): BN1209_1744 (MltA) [CEN56781.1]
GHnc (2): BN1209_0879 (YceG) [CEN55922.1]; BN1209_1723 (RlpA) [CEN56760.1]
GT2 (6): BN1209_1203 [CEN56243.1]; BN1209_1311 [CEN56349.1]; BN1209_0950 [CEN55993.1]; BN1209_0949 [CEN55992.1]; BN1209_0908 [CEN55951.1]; BN1209_1303 [CEN56341.1]
GT4 (8): BN1209_0497 [CEN55543.1]; BN1209_1211 [CEN56251.1]; BN1209_1202 (WcaI) [CEN56242.1]; BN1209_1201 [CEN56241.1]; BN1209_1206 [CEN56246.1]; BN1209_0520 [CEN55565.1]; BN1209_1205 [CEN56245.1]; BN1209_0952 [CEN55995.1]
GT8 (1): BN1209_0956 [CEN55999.1]
GT9 (3): BN1209_1313 (WaaC) [CEN56351.1]; BN1209_1312 [CEN56350.1]; BN1209_1300 (WaaF) [CEN56338.1]
GT25 (1): BN1209_1308 [CEN56346.1]
GT28 (1): BN1209_1532 (MurG) [CEN56568.1]
GT30 (1): BN1209_1672 (WaaA) [CEN56708.1]
GT32 (1): BN1209_1153 (fragment) [CEN56194.1]
GT41 (2): BN1209_1164 [CEN56205.1]; BN1209_0898 [CEN55941.1]
GT51 (2): BN1209_1656 (MrcA) [CEN56691.1]; BN1209_1737 (MtgA) [CEN56774.1]
GT104 (1): BN1209_0702 [CEN55746.1]
GT119 (2): BN1209_1724 (MrdB) [CEN56761.1]; BN1209_1533 (FtsW) [CEN56569.1]
GT121 (2): BN1209_1309 [CEN56347.1]; BN1209_0970 [CEN56012.1]
GTnc (1): BN1209_1307 [CEN56345.1]
CE11 (1): BN1209_1524 (LpxC) [CEN56561.1]
CBM50 (2): BN1209_0106 [CEN55160.1]; BN1209_1056 [CEN56097.1]